Lysine metabolism in Moraxella porci DSM 25326 CCUG 54912
Subsystem of EMBL GEMs Moraxella porci DSM 25326 CCUG 54912, a genome-scale metabolic model of Moraxella porci DSM 25326 CCUG 54912. It holds 12 reactions and 4 genes.
The model file names no subsystems; reactions are grouped by the subsystem or pathway that their identifiers have in BiGG, VMH, KEGG or MetaCyc, so a group may be only a fragment of its pathway.

1. 2 aminoadipate transaminase, EC 2.6.1.39
   L-Glutamate + 2 Oxoadipate <-> 2-Oxoglutarate + L 2 Aminoadipate  (cytosol)

2. D Lysine2 oxoglutarate aminotransferase
   2-Oxoglutarate + D-Lysine <-> D-Glutamate + 6-Amino-2-oxohexanoate  (cytosol)
   Genes: WP_078317340.1

3. PPD2CSPp spontaneous cyclization reaction
   6-Amino-2-oxohexanoate <-> H2O + Delta1-Piperideine-2-carboxylate  (cytosol)

4. L PipecolateNADP 2 oxidoreductase, EC 1.5.1.21
   H+ + NADPH + Delta1-Piperideine-2-carboxylate -> NADP+ + L-Pipecolate  (cytosol)

5. L Pipecolateoxygen 1 6 oxidoreductase, EC 1.5.3.7
   O2 + L-Pipecolate -> H+ + Hydrogen peroxide + 2,3,4,5-Tetrahydropyridine-2-carboxylate  (cytosol)

6. AAPSAS, EC 1.2.1.31, 1.4.1.18
   H+ + H2O + 2,3,4,5-Tetrahydropyridine-2-carboxylate <-> L 2 Aminoadipate 6 semialdehyde  (cytosol)

7. L-aminoadipate-semialdehyde dehydrogenase (NADH), EC 1.2.1.31
   H2O + NAD+ + L 2 Aminoadipate 6 semialdehyde -> 2 H+ + NADH + L 2 Aminoadipate  (cytosol)

8. D Lysinepyruvate aminotransferase
   Pyruvate + D-Lysine <-> D-Alanine + 6-Amino-2-oxohexanoate  (cytosol)
   Genes: WP_078317340.1

9. Lysine racemase, EC 5.1.1.9
   L-Lysine <-> D-Lysine  (cytosol)

10. 2 Oxoadipatelipoamde 2 oxidoreductase decarboxylating and acceptor succinylating, EC 1.2.4.2
   H+ + 2 Oxoadipate + Lipoamide -> CO2 + S-Glutaryldihydrolipoamide  (cytosol)
   Genes: WP_078318265.1

11. Glutaryl CoAdihydrolipoamide S succinyltransferase, EC 2.3.1.61
   CoA + S-Glutaryldihydrolipoamide -> Dihydrolipoamide + Glutaryl-CoA  (cytosol)
   Genes: WP_078318266.1

12. Glutaryl-CoA dehydrogenase (citosol), EC 1.3.99.7
   FAD + H+ + Glutaryl-CoA -> Crotonoyl-CoA + CO2 + FADH2  (cytosol)
   Genes: WP_078318324.1

Genes: WP_078317340.1, WP_078318266.1, WP_078318324.1, WP_078318265.1